Nutrient uptake > phosphorus assimilation > phosphate uptake
Cucumis sativus, MapMan bin assignment (MapMan store resource 536)

Identifier: 25.3.2
Parent bin: Nutrient uptake > phosphorus assimilation
Child terms with annotated genes: Nutrient uptake > phosphorus assimilation > phosphate uptake > phosphate transporter (PHT1) (8); Nutrient uptake > phosphorus assimilation > phosphate uptake > phosphate transporter (PHO1) (7); Nutrient uptake > phosphorus assimilation > phosphate uptake > phosphate transporter trafficking factor (PHF1) (1)

Nutrient uptake > phosphorus assimilation > phosphate uptake > phosphate transporter (PHT1) (8):
- csav3_3g022350
- csav3_4g037610
- csav3_2g012790
- csav3_3g021870
- csav3_3g012130
- csav3_3g012150
- csav3_3g021860
- csav3_6g003610

Nutrient uptake > phosphorus assimilation > phosphate uptake > phosphate transporter (PHO1) (7):
- csav3_5g033820
- csav3_5g033010
- csav3_3g011910
- csav3_5g038220
- csav3_5g025280
- csav3_5g038200
- csav3_5g032990

Nutrient uptake > phosphorus assimilation > phosphate uptake > phosphate transporter trafficking factor (PHF1) (1):
csav3_2g032800
